Pathway: Sulfur relay system - Methanothermus fervidus
KEGG pathway mfv04122
Organism: Methanothermus fervidus (Prokaryotes > Archaea > Methanobacteriota > Methanothermus)
Genes are placed on KEGG's reference pathway by orthology. The organism may not use every step.
Class: Genetic Information Processing > Folding, sorting and degradation

[Genes]
* Mfer_1290: molybdopterin biosynthesis MoaE protein [K03635; EC 2.8.1.12]
* Mfer_1160: GTP cyclohydrolase subunit MoaA [K03639; EC 4.1.99.22]
* Mfer_1282: Radical SAM domain protein [K03639; EC 4.1.99.22]
* Mfer_0684: GTP cyclohydrolase subunit MoaC [K03637; EC 4.6.1.17]
* Mfer_0137: molybdenum cofactor synthesis domain protein [K03638; EC 2.7.7.75]
* Mfer_0149: thiamine biosynthesis/tRNA modification protein ThiI [K03151; EC 2.8.1.4]
